Regulon: 30170.t000557 targets
Species: Ricinus communis
Database: PlantRegMap
Method: promoter motif matches that lie in conserved elements or pass the FunTFBS conservation filter

Targets with a functional binding site (FunTFBS) (444):
30174.t000212, 29090.t000002, 30147.t000556, 29822.t000175, 29790.t000040, 30190.t000036, 30190.t000444, 29818.t000004, 29739.t000017, 29983.t000192, 29908.t000083, 30024.t000029, 29598.t000024, 27866.t000002, 29841.t000043, 28505.t000001, 28355.t000003, 29929.t000159, 29815.t000011, 29929.t000096, 30128.t000072, 28833.t000001, 30143.t000061, 28592.t000002, 30179.t000007,
30073.t000104, 30073.t000108, 30128.t000181, 30055.t000102, 30169.t000046, 30055.t000096, 29624.t000001, 29912.t000035, 30150.t000002, 30147.t000653, 29648.t000065, 29908.t000058, 29848.t000115, 30074.t000008, 29737.t000065, 30170.t000026, 29637.t000044, 30138.t000049, 28883.t000010, 29794.t000044, 27529.t000003, 30131.t000256, 30206.t000009, 29917.t000022, 29010.t000010,
30115.t000008, 30131.t000285, 30099.t000044, 29585.t000015, 30128.t000268, 30170.t000460, 28838.t000008, 30055.t000012, 29932.t000019, 28327.t000014, 29751.t000018, 30093.t000021, 29670.t000001, 30111.t000040, 29640.t000017, 30075.t000050, 29780.t000079, 29729.t000131, 29728.t000005, 30147.t000578, 29736.t000069, 29864.t000046, 30174.t000214, 30170.t000158, 28219.t000002,
29779.t000003, 29912.t000025, 30169.t000079, 29630.t000025, 30128.t000020, 28166.t000011, 29841.t000139, 29822.t000040, 29983.t000126, 29883.t000074, 28962.t000008, 29693.t000054, 30174.t000060, 29794.t000065, 29585.t000003, 29634.t000033, 30131.t000396, 29475.t000003, 28693.t000005, 30170.t000247, 29844.t000083, 44525.t000003, 28162.t000005, 29647.t000104, 28324.t000005,
29780.t000048, 30076.t000123, 28725.t000009, 29941.t000012, 29841.t000167, 27647.t000005, 29848.t000266, 30169.t000178, 29736.t000058, 29647.t000018, 28200.t000006, 29807.t000012, 29912.t000180, 30147.t000279, 30170.t000561, 27749.t000018, 30170.t000271, 29822.t000106, 30068.t000067, 29333.t000059, 30147.t000127, 29646.t000021, 29693.t000064, 30147.t000689, 30048.t000013,
29794.t000022, 29701.t000031, 30076.t000212, 30078.t000108, 29726.t000100, 27524.t000008, 30190.t000084, 30170.t000127, 29904.t000169, 30174.t000432, 30061.t000013, 29616.t000016, 29794.t000047, 30136.t000038, 29840.t000023, 29848.t000019, 29739.t000198, 28324.t000001, 30190.t000291, 29983.t000086, 29883.t000100, 30147.t000712, 29864.t000036, 29917.t000055, 30131.t000095,
29844.t000084, 30093.t000010, 29068.t000001, 29983.t000143, 30128.t000069, 29889.t000153, 29986.t000082, 27810.t000043, 30058.t000007, 29742.t000033, 30024.t000018, 30072.t000042, 30156.t000017, 30147.t000438, 30098.t000020, 30155.t000040, 30128.t000071, 29724.t000009, 29681.t000040, 30147.t000100, 30114.t000014, 30078.t000139, 30190.t000560, 30169.t000013, 30147.t000267,
29745.t000019, 30169.t000385, 30026.t000049, 30169.t000175, 29092.t000020, 30068.t000032, 30068.t000153, 29813.t000031, 29816.t000030, 27742.t000001, 28883.t000032, 30027.t000010, 29848.t000050, 28211.t000001, 29929.t000207, 28049.t000007, 29780.t000015, 30147.t000385, 29726.t000073, 30026.t000025, 29983.t000136, 28582.t000020, 29687.t000031, 30174.t000323, 29841.t000021,
28507.t000001, 30190.t000025, 30148.t000065, 30098.t000041, 29970.t000015, 29599.t000007, 29680.t000077, 29873.t000005, 30073.t000103, 29092.t000012, 29333.t000010, 30078.t000079, 29794.t000105, 29706.t000005, 27504.t000030, 29678.t000015, 30147.t000084, 30174.t000036, 30148.t000011, 29669.t000048, 29950.t000036, 27856.t000001, 27647.t000003, 29706.t000018, 30169.t000400,
29738.t000026, 30190.t000488, 29676.t000001, 29912.t000016, 29739.t000011, 29929.t000074, 30170.t000246, 30027.t000001, 30169.t000364, 29908.t000002, 29738.t000043, 29822.t000027, 28092.t000001, 30020.t000012, 28883.t000015, 29983.t000012, 29983.t000159, 29703.t000022, 29783.t000005, 28717.t000003, 28076.t000010, 29729.t000132, 29751.t000077, 29835.t000025, 29761.t000016,
30027.t000017, 28049.t000001, 30053.t000002, 30078.t000077, 30147.t000511, 29797.t000003, 30147.t000305, 30098.t000027, 30099.t000111, 29908.t000067, 29822.t000101, 30170.t000352, 30024.t000013, 30147.t000806, 29646.t000051, 29842.t000028, 29822.t000146, 27798.t000036, 28152.t000024, 29843.t000001, 29923.t000054, 28842.t000052, 29726.t000113, 28986.t000004, 29929.t000111,
29661.t000003, 29889.t000118, 29726.t000074, 30190.t000489, 30169.t000047, 28455.t000008, 28124.t000001, 28578.t000001, 29741.t000002, 30128.t000042, 29841.t000102, 28752.t000019, 29991.t000042, 30078.t000125, 30131.t000096, 30174.t000293, 28694.t000018, 30190.t000359, 29610.t000001, 30131.t000084, 29742.t000047, 27613.t000013, 29983.t000019, 30174.t000421, 30190.t000308,
29912.t000173, 28880.t000001, 29728.t000022, 27744.t000005, 29912.t000014, 30174.t000009, 29666.t000050, 27401.t000012, 30078.t000071, 28320.t000012, 29841.t000106, 29629.t000025, 29822.t000151, 29917.t000046, 29917.t000085, 29827.t000054, 27973.t000002, 29838.t000063, 30170.t000112, 30190.t000199, 30076.t000104, 30138.t000256, 29852.t000023, 29010.t000007, 29727.t000004,
29726.t000138, 30026.t000015, 29706.t000003, 29687.t000001, 28629.t000030, 27810.t000005, 29827.t000023, 29733.t000029, 28725.t000007, 28492.t000020, 30072.t000041, 30170.t000339, 29637.t000009, 29916.t000006, 30147.t000066, 29876.t000007, 29650.t000008, 30128.t000499, 29589.t000054, 30005.t000036, 29633.t000031, 30076.t000196, 28745.t000001, 30148.t000045, 29576.t000007,
29844.t000158, 30147.t000457, 30128.t000131, 29708.t000009, 30174.t000046, 30221.t000024, 29599.t000001, 29889.t000039, 29657.t000003, 29588.t000025, 30225.t000018, 30078.t000026, 30174.t000366, 29848.t000112, 29005.t000011, 30128.t000073, 29709.t000039, 30078.t000062, 30042.t000019, 29854.t000043, 29686.t000007, 29815.t000014, 29877.t000004, 28592.t000001, 29439.t000007,
29739.t000006, 29673.t000040, 30169.t000276, 29651.t000011, 30147.t000612, 29727.t000027, 30170.t000591, 29816.t000012, 28154.t000001, 29726.t000033, 29588.t000021, 28623.t000010, 27985.t000045, 29585.t000027, 29439.t000005, 28962.t000027, 29636.t000017, 29155.t000001, 29908.t000059, 29844.t000134, 27777.t000001, 30131.t000145, 29826.t000009, 28660.t000005, 29629.t000056,
30066.t000038, 29729.t000113, 29904.t000090, 30170.t000070, 29333.t000028, 30170.t000233, 30109.t000004, 30122.t000006, 29912.t000263, 29619.t000007, 29739.t000103, 29765.t000030, 30156.t000010, 30099.t000020, 29980.t000001, 30169.t000080, 29841.t000016, 29805.t000088, 30147.t000699, 27810.t000003, 30147.t000602, 30147.t000559, 28883.t000014, 29770.t000004, 30190.t000289,
29815.t000009, 29653.t000007, 30128.t000452, 28162.t000002, 29835.t000002, 29737.t000019, 29904.t000170, 30170.t000141, 28842.t000003, 29846.t000004, 29756.t000024, 30048.t000001, 30170.t000680, 30128.t000043, 29751.t000094, 29908.t000283, 29792.t000008, 29923.t000032, 29212.t000013

Targets with a motif in a conserved element (1153):
27401.t000004, 27401.t000008, 27451.t000002, 27467.t000004, 27471.t000009, 27471.t000012, 27471.t000018, 27482.t000008, 27496.t000002, 27504.t000008, 27504.t000020, 27504.t000027, 27504.t000037, 27524.t000001, 27524.t000002, 27524.t000010, 27533.t000002, 27538.t000013, 27538.t000016, 27538.t000019, 27561.t000012, 27568.t000008, 27613.t000032, 27632.t000008, 27732.t000004,
27742.t000007, 27749.t000008, 27749.t000019, 27757.t000001, 27777.t000002, 27791.t000002, 27798.t000003, 27810.t000022, 27810.t000029, 27843.t000005, 27866.t000008, 27889.t000004, 27889.t000005, 27893.t000006, 27894.t000027, 27894.t000035, 27905.t000001, 27916.t000003, 27940.t000001, 27940.t000017, 27964.t000001, 27964.t000024, 27965.t000004, 27985.t000001, 27985.t000002,
27985.t000009, 27985.t000025, 27996.t000005, 28005.t000001, 28007.t000009, 28014.t000003, 28037.t000001, 28060.t000004, 28067.t000002, 28076.t000006, 28076.t000013, 28077.t000004, 28077.t000005, 28095.t000002, 28102.t000005, 28104.t000001, 28129.t000002, 28152.t000033, 28152.t000036, 28152.t000040, 28162.t000003, 28166.t000014, 28166.t000059, 28176.t000001, 28179.t000015,
28193.t000011, 28193.t000014, 28198.t000001, 28200.t000005, 28206.t000003, 28206.t000005, 28207.t000003, 28226.t000002, 28226.t000022, 28250.t000001, 28312.t000007, 28320.t000046, 28320.t000056, 28324.t000016, 28327.t000001, 28333.t000004, 28333.t000020, 28348.t000005, 28350.t000007, 28357.t000004, 28431.t000001, 28448.t000012, 28455.t000016, 28460.t000001, 28469.t000002,
28492.t000003, 28498.t000006, 28507.t000010, 28509.t000003, 28515.t000009, 28525.t000012, 28543.t000006, 28543.t000012, 28543.t000014, 28563.t000005, 28565.t000011, 28565.t000012, 28565.t000019, 28578.t000002, 28580.t000002, 28603.t000005, 28609.t000011, 28629.t000013, 28637.t000002, 28644.t000011, 28649.t000001, 28653.t000004, 28657.t000001, 28677.t000002, 28694.t000013,
28694.t000029, 28708.t000001, 28708.t000005, 28738.t000005, 28748.t000009, 28752.t000013, 28802.t000004, 28829.t000003, 28830.t000003, 28842.t000045, 28859.t000012, 28872.t000010, 28883.t000009, 28883.t000041, 28885.t000006, 28909.t000003, 28952.t000001, 28962.t000021, 28966.t000004, 29005.t000005, 29010.t000004, 29010.t000006, 29080.t000001, 29083.t000001, 29092.t000026,
29154.t000004, 29154.t000006, 29158.t000011, 29168.t000015, 29168.t000016, 29168.t000017, 29168.t000021, 29171.t000006, 29172.t000001, 29188.t000003, 29200.t000008, 29212.t000002, 29212.t000006, 29216.t000013, 29222.t000012, 29235.t000001, 29269.t000002, 29269.t000003, 29269.t000008, 29269.t000010, 29269.t000011, 29269.t000012, 29278.t000003, 29278.t000005, 29279.t000001,
29333.t000002, 29333.t000005, 29333.t000008, 29333.t000020, 29333.t000032, 29333.t000047, 29344.t000005, 29346.t000002, 29382.t000001, 29417.t000001, 29428.t000010, 29428.t000019, 29447.t000002, 29462.t000006, 29496.t000006, 29520.t000001, 29582.t000002, 29586.t000010, 29588.t000013, 29588.t000020, 29588.t000032, 29589.t000009, 29589.t000030, 29589.t000031, 29589.t000059,
29589.t000065, 29592.t000007, 29596.t000007, 29596.t000011, 29596.t000031, 29596.t000032, 29596.t000033, 29597.t000015, 29598.t000025, 29600.t000008, 29600.t000017, 29601.t000004, 29602.t000010, 29603.t000001, 29603.t000007, 29603.t000025, 29608.t000002, 29611.t000012, 29613.t000005, 29613.t000020, 29613.t000022, 29614.t000001, 29614.t000003, 29615.t000014, 29618.t000006,
29619.t000009, 29620.t000008, 29620.t000010, 29620.t000013, 29625.t000019, 29625.t000050, 29626.t000007, 29629.t000017, 29629.t000031, 29629.t000045, 29629.t000048, 29629.t000093, 29631.t000011, 29631.t000021, 29631.t000038, 29631.t000047, 29633.t000003, 29633.t000009, 29633.t000032, 29633.t000036, 29634.t000053, 29635.t000027, 29636.t000023, 29636.t000037, 29637.t000030,
29637.t000036, 29640.t000015, 29640.t000020, 29641.t000028, 29642.t000004, 29643.t000001, 29643.t000014, 29644.t000010, 29645.t000002, 29646.t000007, 29646.t000009, 29646.t000035, 29646.t000041, 29647.t000010, 29647.t000036, 29647.t000078, 29647.t000090, 29647.t000095, 29648.t000001, 29648.t000076, 29648.t000079, 29648.t000102, 29651.t000007, 29651.t000008, 29651.t000014,
29652.t000006, 29656.t000009, 29656.t000012, 29657.t000011, 29660.t000031, 29660.t000039, 29661.t000013, 29661.t000025, 29661.t000027, 29661.t000028, 29661.t000052, 29666.t000004, 29668.t000009, 29668.t000016, 29669.t000014, 29672.t000004, 29673.t000017, 29673.t000029, 29673.t000046, 29675.t000009, 29676.t000039, 29680.t000013, 29680.t000034, 29680.t000043, 29680.t000067,
29680.t000073, 29680.t000074, 29681.t000006, 29681.t000026, 29681.t000037, 29681.t000041, 29681.t000052, 29682.t000017, 29682.t000027, 29684.t000007, 29684.t000008, 29686.t000008, 29686.t000032, 29686.t000037, 29690.t000013, 29692.t000001, 29692.t000015, 29693.t000028, 29693.t000030, 29693.t000066, 29693.t000077, 29693.t000120, 29696.t000004, 29701.t000027, 29703.t000033,
29703.t000036, 29705.t000002, 29706.t000016, 29706.t000020, 29706.t000031, 29706.t000033, 29706.t000048, 29706.t000052, 29706.t000060, 29706.t000071, 29708.t000001, 29709.t000003, 29709.t000007, 29709.t000042, 29713.t000010, 29717.t000002, 29719.t000007, 29719.t000017, 29724.t000007, 29724.t000037, 29726.t000001, 29726.t000005, 29726.t000006, 29726.t000018, 29726.t000030,
29726.t000050, 29726.t000066, 29726.t000116, 29726.t000125, 29726.t000126, 29726.t000128, 29726.t000130, 29726.t000142, 29726.t000143, 29726.t000164, 29726.t000220, 29728.t000037, 29729.t000018, 29729.t000029, 29729.t000068, 29733.t000022, 29736.t000003, 29736.t000007, 29736.t000072, 29736.t000091, 29736.t000096, 29736.t000100, 29736.t000110, 29736.t000113, 29737.t000007,
29737.t000024, 29737.t000047, 29737.t000053, 29737.t000061, 29739.t000035, 29739.t000058, 29739.t000064, 29739.t000082, 29739.t000088, 29739.t000095, 29739.t000097, 29739.t000112, 29739.t000127, 29742.t000028, 29742.t000050, 29747.t000048, 29751.t000034, 29751.t000047, 29751.t000073, 29751.t000080, 29751.t000086, 29751.t000097, 29751.t000115, 29755.t000013, 29756.t000005,
29756.t000021, 29757.t000008, 29758.t000001, 29758.t000008, 29761.t000015, 29761.t000018, 29763.t000003, 29765.t000027, 29765.t000038, 29769.t000016, 29772.t000002, 29776.t000006, 29776.t000007, 29780.t000002, 29780.t000044, 29780.t000053, 29780.t000076, 29780.t000085, 29784.t000004, 29785.t000022, 29788.t000022, 29790.t000001, 29790.t000015, 29791.t000017, 29791.t000018,
29791.t000022, 29792.t000031, 29794.t000011, 29794.t000038, 29794.t000095, 29794.t000134, 29794.t000159, 29794.t000162, 29794.t000163, 29794.t000175, 29794.t000184, 29794.t000195, 29799.t000003, 29801.t000049, 29801.t000053, 29801.t000109, 29801.t000125, 29801.t000134, 29801.t000142, 29801.t000152, 29801.t000163, 29804.t000006, 29804.t000031, 29806.t000026, 29806.t000052,
29807.t000004, 29808.t000004, 29813.t000009, 29813.t000033, 29813.t000051, 29813.t000053, 29813.t000086, 29813.t000100, 29814.t000009, 29816.t000002, 29816.t000011, 29818.t000007, 29820.t000010, 29820.t000042, 29820.t000047, 29820.t000048, 29820.t000052, 29822.t000039, 29822.t000043, 29822.t000068, 29822.t000108, 29822.t000117, 29822.t000135, 29822.t000145, 29822.t000148,
29822.t000159, 29822.t000171, 29822.t000172, 29822.t000182, 29823.t000012, 29825.t000001, 29825.t000010, 29825.t000015, 29825.t000016, 29825.t000020, 29826.t000023, 29827.t000013, 29827.t000096, 29830.t000004, 29830.t000008, 29830.t000029, 29830.t000072, 29832.t000015, 29835.t000001, 29835.t000003, 29835.t000007, 29835.t000008, 29835.t000013, 29836.t000002, 29836.t000006,
29836.t000021, 29838.t000003, 29838.t000009, 29838.t000065, 29838.t000066, 29841.t000004, 29841.t000010, 29841.t000039, 29841.t000051, 29841.t000110, 29841.t000119, 29841.t000130, 29841.t000131, 29841.t000147, 29841.t000155, 29841.t000162, 29841.t000185, 29842.t000083, 29842.t000084, 29842.t000086, 29842.t000180, 29842.t000198, 29844.t000014, 29844.t000018, 29844.t000032,
29844.t000051, 29844.t000060, 29844.t000074, 29844.t000077, 29844.t000132, 29844.t000145, 29844.t000147, 29844.t000150, 29844.t000156, 29844.t000170, 29844.t000199, 29844.t000202, 29846.t000001, 29848.t000012, 29848.t000013, 29848.t000032, 29848.t000061, 29848.t000062, 29848.t000065, 29848.t000076, 29848.t000092, 29848.t000094, 29848.t000104, 29848.t000127, 29848.t000177,
29848.t000185, 29848.t000201, 29848.t000233, 29848.t000237, 29848.t000258, 29848.t000269, 29851.t000004, 29851.t000006, 29851.t000027, 29851.t000029, 29851.t000068, 29851.t000092, 29851.t000093, 29851.t000101, 29851.t000140, 29852.t000002, 29852.t000016, 29852.t000017, 29853.t000002, 29854.t000031, 29854.t000047, 29863.t000005, 29863.t000015, 29863.t000019, 29864.t000016,
29864.t000019, 29864.t000021, 29864.t000028, 29864.t000038, 29864.t000040, 29864.t000073, 29869.t000042, 29869.t000052, 29872.t000018, 29872.t000019, 29877.t000016, 29880.t000002, 29883.t000006, 29883.t000011, 29883.t000034, 29883.t000036, 29883.t000086, 29889.t000010, 29889.t000062, 29889.t000085, 29889.t000117, 29889.t000130, 29897.t000005, 29900.t000039, 29900.t000050,
29900.t000089, 29903.t000001, 29904.t000010, 29904.t000011, 29904.t000070, 29904.t000072, 29904.t000111, 29904.t000153, 29904.t000154, 29904.t000157, 29904.t000163, 29904.t000164, 29907.t000043, 29908.t000004, 29908.t000015, 29908.t000097, 29908.t000108, 29908.t000172, 29908.t000197, 29908.t000245, 29908.t000253, 29908.t000264, 29908.t000265, 29908.t000268, 29908.t000320,
29910.t000011, 29910.t000033, 29912.t000009, 29912.t000065, 29912.t000113, 29912.t000121, 29912.t000148, 29912.t000157, 29912.t000182, 29912.t000205, 29912.t000211, 29912.t000232, 29912.t000258, 29912.t000305, 29912.t000306, 29912.t000307, 29915.t000004, 29915.t000024, 29916.t000018, 29916.t000030, 29917.t000008, 29917.t000011, 29917.t000015, 29917.t000019, 29917.t000068,
29917.t000080, 29923.t000026, 29923.t000042, 29927.t000007, 29927.t000036, 29929.t000057, 29929.t000058, 29929.t000062, 29929.t000075, 29929.t000116, 29929.t000119, 29929.t000129, 29929.t000139, 29929.t000140, 29929.t000142, 29929.t000155, 29929.t000272, 29929.t000282, 29929.t000286, 29932.t000010, 29932.t000029, 29933.t000018, 29933.t000032, 29940.t000006, 29940.t000008,
29942.t000017, 29943.t000018, 29948.t000018, 29949.t000004, 29950.t000006, 29950.t000011, 29950.t000035, 29950.t000038, 29950.t000049, 29950.t000053, 29950.t000057, 29957.t000005, 29957.t000006, 29957.t000015, 29957.t000020, 29957.t000028, 29966.t000003, 29968.t000002, 29968.t000013, 29968.t000018, 29968.t000028, 29969.t000012, 29970.t000012, 29970.t000013, 29970.t000014,
29970.t000023, 29970.t000065, 29974.t000005, 29981.t000014, 29983.t000015, 29983.t000025, 29983.t000028, 29983.t000061, 29983.t000085, 29983.t000108, 29983.t000114, 29983.t000124, 29983.t000154, 29983.t000167, 29983.t000177, 29983.t000181, 29983.t000188, 29986.t000067, 29986.t000090, 29990.t000001, 29991.t000018, 29991.t000020, 29991.t000021, 29991.t000024, 29991.t000041,
29992.t000030, 29993.t000014, 29994.t000004, 29994.t000025, 29996.t000002, 29999.t000002, 29999.t000007, 29999.t000010, 30001.t000001, 30005.t000005, 30005.t000048, 30008.t000026, 30008.t000028, 30010.t000025, 30017.t000004, 30020.t000005, 30024.t000015, 30025.t000002, 30025.t000004, 30025.t000009, 30025.t000016, 30026.t000009, 30026.t000030, 30026.t000056, 30026.t000077,
30027.t000041, 30027.t000047, 30032.t000012, 30039.t000016, 30040.t000013, 30041.t000012, 30051.t000006, 30053.t000003, 30054.t000023, 30054.t000039, 30054.t000041, 30055.t000002, 30055.t000008, 30055.t000020, 30055.t000046, 30055.t000077, 30055.t000089, 30058.t000001, 30059.t000016, 30060.t000021, 30065.t000009, 30066.t000001, 30066.t000019, 30066.t000030, 30066.t000032,
30068.t000059, 30068.t000068, 30068.t000077, 30068.t000098, 30068.t000125, 30068.t000134, 30068.t000135, 30068.t000152, 30068.t000158, 30072.t000010, 30072.t000040, 30072.t000052, 30072.t000060, 30073.t000005, 30073.t000009, 30073.t000012, 30073.t000050, 30073.t000053, 30073.t000067, 30073.t000088, 30073.t000092, 30074.t000058, 30075.t000051, 30075.t000052, 30076.t000014,
30076.t000020, 30076.t000035, 30076.t000085, 30076.t000201, 30076.t000223, 30076.t000230, 30076.t000231, 30076.t000233, 30076.t000240, 30076.t000255, 30078.t000021, 30078.t000054, 30078.t000075, 30078.t000093, 30078.t000112, 30078.t000122, 30078.t000138, 30078.t000140, 30078.t000147, 30079.t000012, 30084.t000012, 30090.t000010, 30093.t000001, 30093.t000002, 30093.t000022,
30098.t000004, 30099.t000011, 30099.t000042, 30099.t000054, 30099.t000055, 30101.t000003, 30101.t000014, 30101.t000015, 30113.t000022, 30114.t000007, 30114.t000025, 30115.t000021, 30115.t000070, 30116.t000008, 30116.t000024, 30128.t000006, 30128.t000007, 30128.t000010, 30128.t000017, 30128.t000068, 30128.t000074, 30128.t000078, 30128.t000079, 30128.t000081, 30128.t000093,
30128.t000095, 30128.t000161, 30128.t000182, 30128.t000186, 30128.t000192, 30128.t000193, 30128.t000198, 30128.t000201, 30128.t000210, 30128.t000234, 30128.t000239, 30128.t000240, 30128.t000241, 30128.t000320, 30128.t000322, 30128.t000333, 30128.t000338, 30128.t000361, 30128.t000372, 30128.t000382, 30128.t000383, 30128.t000387, 30128.t000401, 30128.t000430, 30128.t000449,
30128.t000451, 30128.t000491, 30129.t000004, 30129.t000012, 30129.t000019, 30131.t000010, 30131.t000040, 30131.t000088, 30131.t000147, 30131.t000162, 30131.t000180, 30131.t000181, 30131.t000182, 30131.t000193, 30131.t000227, 30131.t000236, 30131.t000240, 30131.t000258, 30131.t000262, 30131.t000325, 30131.t000338, 30131.t000352, 30131.t000400, 30131.t000402, 30131.t000406,
30131.t000418, 30133.t000011, 30133.t000012, 30135.t000001, 30136.t000003, 30136.t000024, 30138.t000039, 30138.t000055, 30138.t000069, 30138.t000071, 30138.t000078, 30138.t000088, 30138.t000096, 30138.t000121, 30138.t000143, 30138.t000152, 30138.t000155, 30138.t000204, 30138.t000229, 30142.t000028, 30143.t000001, 30143.t000003, 30143.t000018, 30143.t000021, 30143.t000033,
30143.t000045, 30143.t000048, 30146.t000006, 30146.t000058, 30146.t000068, 30146.t000083, 30146.t000086, 30146.t000112, 30146.t000126, 30146.t000130, 30146.t000145, 30146.t000146, 30146.t000167, 30146.t000204, 30147.t000022, 30147.t000085, 30147.t000092, 30147.t000098, 30147.t000128, 30147.t000152, 30147.t000156, 30147.t000179, 30147.t000196, 30147.t000224, 30147.t000245,
30147.t000257, 30147.t000265, 30147.t000282, 30147.t000289, 30147.t000292, 30147.t000295, 30147.t000303, 30147.t000317, 30147.t000323, 30147.t000362, 30147.t000380, 30147.t000467, 30147.t000468, 30147.t000485, 30147.t000503, 30147.t000553, 30147.t000674, 30147.t000690, 30147.t000714, 30147.t000719, 30147.t000744, 30147.t000747, 30147.t000754, 30147.t000764, 30148.t000019,
30148.t000042, 30149.t000002, 30152.t000006, 30152.t000041, 30156.t000013, 30156.t000014, 30156.t000048, 30160.t000004, 30168.t000002, 30169.t000002, 30169.t000012, 30169.t000039, 30169.t000040, 30169.t000082, 30169.t000108, 30169.t000128, 30169.t000161, 30169.t000188, 30169.t000194, 30169.t000230, 30169.t000231, 30169.t000239, 30169.t000244, 30169.t000248, 30169.t000260,
30169.t000344, 30169.t000348, 30169.t000358, 30170.t000012, 30170.t000021, 30170.t000040, 30170.t000045, 30170.t000066, 30170.t000081, 30170.t000085, 30170.t000134, 30170.t000145, 30170.t000147, 30170.t000180, 30170.t000234, 30170.t000250, 30170.t000255, 30170.t000256, 30170.t000258, 30170.t000277, 30170.t000281, 30170.t000282, 30170.t000285, 30170.t000292, 30170.t000293,
30170.t000310, 30170.t000360, 30170.t000406, 30170.t000437, 30170.t000447, 30170.t000466, 30170.t000482, 30170.t000483, 30170.t000566, 30170.t000573, 30170.t000586, 30170.t000593, 30170.t000626, 30170.t000662, 30170.t000671, 30170.t000703, 30170.t000715, 30170.t000755, 30170.t000774, 30170.t000784, 30170.t000785, 30171.t000004, 30174.t000021, 30174.t000028, 30174.t000033,
30174.t000069, 30174.t000078, 30174.t000084, 30174.t000109, 30174.t000111, 30174.t000118, 30174.t000138, 30174.t000148, 30174.t000153, 30174.t000159, 30174.t000161, 30174.t000172, 30174.t000215, 30174.t000233, 30174.t000294, 30174.t000295, 30174.t000300, 30174.t000303, 30174.t000306, 30174.t000329, 30174.t000360, 30174.t000388, 30174.t000393, 30174.t000424, 30174.t000466,
30174.t000504, 30174.t000505, 30174.t000532, 30174.t000536, 30178.t000007, 30178.t000014, 30178.t000042, 30179.t000022, 30179.t000028, 30179.t000029, 30180.t000001, 30180.t000026, 30180.t000061, 30183.t000008, 30183.t000020, 30183.t000038, 30184.t000010, 30184.t000011, 30185.t000017, 30185.t000021, 30185.t000039, 30190.t000002, 30190.t000011, 30190.t000012, 30190.t000030,
30190.t000097, 30190.t000104, 30190.t000116, 30190.t000132, 30190.t000178, 30190.t000187, 30190.t000188, 30190.t000236, 30190.t000262, 30190.t000270, 30190.t000280, 30190.t000284, 30190.t000296, 30190.t000337, 30190.t000365, 30190.t000388, 30190.t000392, 30190.t000424, 30190.t000483, 30190.t000494, 30190.t000499, 30190.t000519, 30190.t000534, 30190.t000546, 30190.t000553,
30190.t000554, 30190.t000557, 30190.t000567, 30190.t000571, 30190.t000577, 30190.t000581, 30190.t000588, 30198.t000003, 30204.t000029, 30204.t000061, 30204.t000062, 30204.t000067, 30204.t000089, 30205.t000013, 30205.t000024, 30205.t000031, 30205.t000051, 30206.t000022, 30209.t000031, 30213.t000003, 30213.t000018, 30217.t000004, 30221.t000028, 30226.t000062, 30226.t000075,
52298.t000001, 54113.t000002, 56962.t000002
